Alopecurus aequalis (part 3 of 3)
=================================

GT95
  ALOAE114194_LOCUS8082 [CAM0880901.1]
  ALOAE114194_LOCUS31319 [CAM0955738.1]
  ALOAE114194_LOCUS20347 [CAM0913083.1]
GT96+GT96
  ALOAE114194_LOCUS10358 [CAM0884201.1]
GT106
  ALOAE114194_LOCUS13138 [CAM0903356.1]
  ALOAE114194_LOCUS29225 [CAM0953076.1]
  ALOAE114194_LOCUS26942 [CAM0950173.1]
  ALOAE114194_LOCUS30965 [CAM0955255.1]
  ALOAE114194_LOCUS20872 [CAM0913747.1]
  ALOAE114194_LOCUS28434 (fragment) [CAM0952128.1]
  ALOAE114194_LOCUS19330 [CAM0911673.1]
  ALOAE114194_LOCUS32376 [CAM0957322.1]
  ALOAE114194_LOCUS9835 [CAM0883511.1]
  ALOAE114194_LOCUS7227 [CAM0879743.1]
  ALOAE114194_LOCUS33040 [CAM0958178.1]
  ALOAE114194_LOCUS3241 [CAM0874660.1]
  ALOAE114194_LOCUS19435 [CAM0911816.1]
  ALOAE114194_LOCUS1077 [CAM0871496.1]
  ALOAE114194_LOCUS22629 [CAM0944440.1]
  ALOAE114194_LOCUS30917 [CAM0955198.1]
  ALOAE114194_LOCUS27798 [CAM0951333.1]
  ALOAE114194_LOCUS26808 [CAM0949954.1]
  ALOAE114194_LOCUS17812 [CAM0909545.1]
  ALOAE114194_LOCUS2164 [CAM0873014.1]
  ALOAE114194_LOCUS24253 [CAM0946744.1]
  ALOAE114194_LOCUS29034 [CAM0952850.1]
  ALOAE114194_LOCUS13237 [CAM0903475.1]
  ALOAE114194_LOCUS20658 [CAM0913479.1]
  ALOAE114194_LOCUS21199 [CAM0914173.1]
  ALOAE114194_LOCUS28193 [CAM0951837.1]
  ALOAE114194_LOCUS9898 [CAM0883592.1]
  ALOAE114194_LOCUS27971 [CAM0951563.1]
  ALOAE114194_LOCUS18417 [CAM0910339.1]
GT116
  ALOAE114194_LOCUS9256 [CAM0882719.1]
  ALOAE114194_LOCUS17123 [CAM0908682.1]
  ALOAE114194_LOCUS30394 [CAM0954543.1]
  ALOAE114194_LOCUS4597 [CAM0876452.1]
  ALOAE114194_LOCUS7683 [CAM0880359.1]
  ALOAE114194_LOCUS3301 [CAM0874741.1]
  ALOAE114194_LOCUS30276 [CAM0954399.1]
  ALOAE114194_LOCUS9257 [CAM0882720.1]
  ALOAE114194_LOCUS22448 [CAM0944190.1]
GTnc
  ALOAE114194_LOCUS24072 [CAM0946516.1]
  ALOAE114194_LOCUS24122 [CAM0946581.1]
  ALOAE114194_LOCUS24071 (fragment) [CAM0946515.1]
  ALOAE114194_LOCUS31704 [CAM0956295.1]
  ALOAE114194_LOCUS24125 [CAM0946584.1]
  ALOAE114194_LOCUS17322 [CAM0908936.1]
  ALOAE114194_LOCUS24124 [CAM0946583.1]
  ALOAE114194_LOCUS18781 [CAM0910832.1]
  ALOAE114194_LOCUS24128 [CAM0946587.1]
  ALOAE114194_LOCUS24159 [CAM0946627.1]
  ALOAE114194_LOCUS6897 [CAM0879329.1]
  ALOAE114194_LOCUS24127 [CAM0946586.1]
  ALOAE114194_LOCUS22134 [CAM0943801.1]
  ALOAE114194_LOCUS24123 [CAM0946582.1]
  ALOAE114194_LOCUS23833 [CAM0946211.1]
  ALOAE114194_LOCUS24126 [CAM0946585.1]
  ALOAE114194_LOCUS18869 [CAM0910949.1]
  ALOAE114194_LOCUS23834 [CAM0946212.1]
  ALOAE114194_LOCUS17045 [CAM0908585.1]
  ALOAE114194_LOCUS24073 (fragment) [CAM0946517.1]
PL1
  ALOAE114194_LOCUS20071 [CAM0912696.1]
  ALOAE114194_LOCUS23691 [CAM0946017.1]
  ALOAE114194_LOCUS21934 [CAM0943535.1]
  ALOAE114194_LOCUS9404 [CAM0882929.1]
  ALOAE114194_LOCUS32122 [CAM0956907.1]
  ALOAE114194_LOCUS16110 [CAM0907413.1]
  ALOAE114194_LOCUS32301 [CAM0957224.1]
  ALOAE114194_LOCUS18319 [CAM0910199.1]
  ALOAE114194_LOCUS16870 [CAM0908356.1]
  ALOAE114194_LOCUS20073 [CAM0912698.1]
PL4
  ALOAE114194_LOCUS19329 [CAM0911672.1]
  ALOAE114194_LOCUS26736 [CAM0949851.1]
  ALOAE114194_LOCUS3032 [CAM0874373.1]
CE8
  ALOAE114194_LOCUS30838 [CAM0955100.1]
  ALOAE114194_LOCUS12053 [CAM0901963.1]
  ALOAE114194_LOCUS2087 [CAM0872905.1]
  ALOAE114194_LOCUS14045 [CAM0904575.1]
  ALOAE114194_LOCUS15544 [CAM0906687.1]
  ALOAE114194_LOCUS10143 [CAM0883919.1]
  ALOAE114194_LOCUS5765 [CAM0877880.1]
  ALOAE114194_LOCUS8634 [CAM0881831.1]
  ALOAE114194_LOCUS541 [CAM0870828.1]
  ALOAE114194_LOCUS9677 [CAM0883278.1]
  ALOAE114194_LOCUS16336 [CAM0907690.1]
  ALOAE114194_LOCUS26546 [CAM0949596.1]
  ALOAE114194_LOCUS12023 [CAM0901924.1]
  ALOAE114194_LOCUS13889 [CAM0904350.1]
  ALOAE114194_LOCUS16179 [CAM0907493.1]
  ALOAE114194_LOCUS31417 [CAM0955881.1]
  ALOAE114194_LOCUS7945 [CAM0880708.1]
  ALOAE114194_LOCUS5769 [CAM0877884.1]
  ALOAE114194_LOCUS537 [CAM0870823.1]
  ALOAE114194_LOCUS32165 [CAM0956988.1]
  ALOAE114194_LOCUS15879 (fragment) [CAM0907109.1]
  ALOAE114194_LOCUS2213 [CAM0873082.1]
  ALOAE114194_LOCUS4075 [CAM0875780.1]
  ALOAE114194_LOCUS22012 [CAM0943632.1]
  ALOAE114194_LOCUS2341 [CAM0873279.1]
  ALOAE114194_LOCUS5775 [CAM0877890.1]
  ALOAE114194_LOCUS15878 [CAM0907108.1]
  ALOAE114194_LOCUS31943 [CAM0956635.1]
  ALOAE114194_LOCUS18899 [CAM0910994.1]
  ALOAE114194_LOCUS2028 [CAM0872815.1]
  ALOAE114194_LOCUS20446 [CAM0913213.1]
  ALOAE114194_LOCUS30363 [CAM0954497.1]
  ALOAE114194_LOCUS6111 [CAM0878314.1]
  ALOAE114194_LOCUS9282 [CAM0882757.1]
  ALOAE114194_LOCUS32163 (fragment) [CAM0956980.1]
  ALOAE114194_LOCUS5776 [CAM0877891.1]
  ALOAE114194_LOCUS2861 [CAM0874118.1]
  ALOAE114194_LOCUS13221 [CAM0903459.1]
  ALOAE114194_LOCUS9676 [CAM0883277.1]
  ALOAE114194_LOCUS12052 [CAM0901962.1]
  ALOAE114194_LOCUS27905 [CAM0951481.1]
CE11
  ALOAE114194_LOCUS1521 [CAM0872068.1]
CE13
  ALOAE114194_LOCUS11450 [CAM0885589.1]
  ALOAE114194_LOCUS33236 [CAM0958405.1]
  ALOAE114194_LOCUS12807 [CAM0902957.1]
  ALOAE114194_LOCUS9003 [CAM0882357.1]
  ALOAE114194_LOCUS11449 [CAM0885588.1]
  ALOAE114194_LOCUS11453 [CAM0885592.1]
  ALOAE114194_LOCUS22961 [CAM0944883.1]
  ALOAE114194_LOCUS8200 [CAM0881097.1]
  ALOAE114194_LOCUS8198 [CAM0881095.1]
  ALOAE114194_LOCUS31683 [CAM0956264.1]
  ALOAE114194_LOCUS22970 [CAM0944906.1]
  ALOAE114194_LOCUS15734 [CAM0906932.1]
  ALOAE114194_LOCUS19847 [CAM0912391.1]
AA1
  ALOAE114194_LOCUS9847 [CAM0883525.1]
  ALOAE114194_LOCUS15227 [CAM0906255.1]
  ALOAE114194_LOCUS18261 [CAM0910136.1]
  ALOAE114194_LOCUS9890 [CAM0883583.1]
  ALOAE114194_LOCUS24350 [CAM0946864.1]
  ALOAE114194_LOCUS33259 [CAM0958433.1]
  ALOAE114194_LOCUS9892 [CAM0883585.1]
  ALOAE114194_LOCUS2947 [CAM0874265.1]
  ALOAE114194_LOCUS604 [CAM0870912.1]
  ALOAE114194_LOCUS16911 [CAM0908411.1]
  ALOAE114194_LOCUS16907 [CAM0908403.1]
  ALOAE114194_LOCUS21185 (fragment) [CAM0914153.1]
  ALOAE114194_LOCUS16921 [CAM0908425.1]
  ALOAE114194_LOCUS21134 [CAM0914083.1]
  ALOAE114194_LOCUS22428 [CAM0944163.1]
  ALOAE114194_LOCUS22429 [CAM0944164.1]
  ALOAE114194_LOCUS21186 [CAM0914154.1]
  ALOAE114194_LOCUS16912 [CAM0908414.1]
  ALOAE114194_LOCUS17378 [CAM0909004.1]
  ALOAE114194_LOCUS27192 [CAM0950520.1]
  ALOAE114194_LOCUS16904 [CAM0908400.1]
  ALOAE114194_LOCUS19835 [CAM0912379.1]
  ALOAE114194_LOCUS1816 [CAM0872500.1]
  ALOAE114194_LOCUS21190 [CAM0914159.1]
  ALOAE114194_LOCUS30922 [CAM0955204.1]
  ALOAE114194_LOCUS16908 [CAM0908405.1]
  ALOAE114194_LOCUS24349 [CAM0946863.1]
  ALOAE114194_LOCUS16906 [CAM0908402.1]
  ALOAE114194_LOCUS22433 [CAM0944168.1]
  ALOAE114194_LOCUS22432 [CAM0944167.1]
  ALOAE114194_LOCUS26535 [CAM0949574.1]
  ALOAE114194_LOCUS26944 (fragment) [CAM0950175.1]
  ALOAE114194_LOCUS803 [CAM0871156.1]
  ALOAE114194_LOCUS4215 [CAM0875969.1]
  ALOAE114194_LOCUS9851 [CAM0883530.1]
  ALOAE114194_LOCUS14450 [CAM0905147.1]
  ALOAE114194_LOCUS22434 [CAM0944169.1]
  ALOAE114194_LOCUS30924 [CAM0955207.1]
  ALOAE114194_LOCUS25648 (fragment) [CAM0948454.1]
  ALOAE114194_LOCUS16903 [CAM0908399.1]
  ALOAE114194_LOCUS9469 [CAM0883017.1]
  ALOAE114194_LOCUS27829 [CAM0951376.1]
  ALOAE114194_LOCUS2001 [CAM0872774.1]
  ALOAE114194_LOCUS24771 [CAM0947384.1]
  ALOAE114194_LOCUS9844 [CAM0883521.1]
  ALOAE114194_LOCUS6054 [CAM0878242.1]
  ALOAE114194_LOCUS16905 [CAM0908401.1]
AA2
  ALOAE114194_LOCUS16117 [CAM0907423.1]
  ALOAE114194_LOCUS1911 [CAM0872637.1]
  ALOAE114194_LOCUS19580 [CAM0912012.1]
  ALOAE114194_LOCUS19350 [CAM0911698.1]
  ALOAE114194_LOCUS3086 [CAM0874447.1]
  ALOAE114194_LOCUS16511 [CAM0907913.1]
  ALOAE114194_LOCUS26956 [CAM0950192.1]
AA3
  ALOAE114194_LOCUS22854 [CAM0944746.1]
  ALOAE114194_LOCUS17396 [CAM0909025.1]
  ALOAE114194_LOCUS31786 [CAM0956400.1]
  ALOAE114194_LOCUS27643 [CAM0951136.1]
  ALOAE114194_LOCUS13080 [CAM0903281.1]
  ALOAE114194_LOCUS189 [CAM0870381.1]
AA5
  ALOAE114194_LOCUS8822 [CAM0882096.1]
  ALOAE114194_LOCUS1716 [CAM0872356.1]
  ALOAE114194_LOCUS29920 [CAM0953947.1]
  ALOAE114194_LOCUS3214 [CAM0874626.1]
AA6
  ALOAE114194_LOCUS9690 [CAM0883296.1]
  ALOAE114194_LOCUS30562 [CAM0954753.1]
  ALOAE114194_LOCUS18852 [CAM0910930.1]
  ALOAE114194_LOCUS4422 [CAM0876239.1]
  ALOAE114194_LOCUS14446 [CAM0905142.1]
  ALOAE114194_LOCUS14434 [CAM0905121.1]
  ALOAE114194_LOCUS32160 [CAM0956975.1]
AAnc
  ALOAE114194_LOCUS28536 [CAM0952260.1]
  ALOAE114194_LOCUS19063 [CAM0911241.1]
  ALOAE114194_LOCUS27654 [CAM0951149.1]
  ALOAE114194_LOCUS28538 [CAM0952262.1]
  ALOAE114194_LOCUS28535 [CAM0952259.1]
  ALOAE114194_LOCUS17717 [CAM0909423.1]
  ALOAE114194_LOCUS28528 [CAM0952252.1]
  ALOAE114194_LOCUS28531 [CAM0952255.1]
  ALOAE114194_LOCUS9529 [CAM0883088.1]
  ALOAE114194_LOCUS19799 [CAM0912333.1]
  ALOAE114194_LOCUS30931 [CAM0955215.1]
  ALOAE114194_LOCUS14519 [CAM0905235.1]
  ALOAE114194_LOCUS28530 [CAM0952254.1]
  ALOAE114194_LOCUS31877 [CAM0956532.1]
  ALOAE114194_LOCUS21991 [CAM0943609.1]
  ALOAE114194_LOCUS28533 [CAM0952257.1]
  ALOAE114194_LOCUS28529 [CAM0952253.1]
  ALOAE114194_LOCUS14989 [CAM0905911.1]
  ALOAE114194_LOCUS23174 [CAM0945192.1]
  ALOAE114194_LOCUS18354 [CAM0910243.1]
  ALOAE114194_LOCUS15062 [CAM0906021.1]
  ALOAE114194_LOCUS28532 [CAM0952256.1]
  ALOAE114194_LOCUS28534 [CAM0952258.1]
  ALOAE114194_LOCUS28537 [CAM0952261.1]
  ALOAE114194_LOCUS30714 [CAM0954948.1]
  ALOAE114194_LOCUS13145 [CAM0903365.1]
CBM13
  ALOAE114194_LOCUS6215 [CAM0878450.1]
CBM18
  ALOAE114194_LOCUS13654 [CAM0904039.1]
CBM18+CBM18+GH19
  ALOAE114194_LOCUS31222 [CAM0955616.1]
CBM18+GH19
  ALOAE114194_LOCUS30127 [CAM0954209.1]
  ALOAE114194_LOCUS30130 [CAM0954212.1]
  ALOAE114194_LOCUS13653 [CAM0904038.1]
  ALOAE114194_LOCUS26666 [CAM0949760.1]
  ALOAE114194_LOCUS30128 [CAM0954210.1]
  ALOAE114194_LOCUS23255 [CAM0945320.1]
  ALOAE114194_LOCUS6924 [CAM0879359.1]
  ALOAE114194_LOCUS30129 [CAM0954211.1]
  ALOAE114194_LOCUS11614 (fragment) [CAM0901440.1]
CBM20
  ALOAE114194_LOCUS19831 [CAM0912372.1]
  ALOAE114194_LOCUS9933 [CAM0883635.1]
  ALOAE114194_LOCUS30990 [CAM0955287.1]
CBM20+CBM20+GH77
  ALOAE114194_LOCUS15974 [CAM0907243.1]
CBM43
  ALOAE114194_LOCUS709 [CAM0871036.1]
  ALOAE114194_LOCUS9737 [CAM0883366.1]
  ALOAE114194_LOCUS708 [CAM0871035.1]
  ALOAE114194_LOCUS713 [CAM0871042.1]
  ALOAE114194_LOCUS9140 [CAM0882556.1]
  ALOAE114194_LOCUS29090 [CAM0952913.1]
  ALOAE114194_LOCUS12638 [CAM0902733.1]
  ALOAE114194_LOCUS15709 [CAM0906906.1]
  ALOAE114194_LOCUS715 [CAM0871044.1]
  ALOAE114194_LOCUS2962 [CAM0874284.1]
  ALOAE114194_LOCUS30463 [CAM0954630.1]
  ALOAE114194_LOCUS8648 [CAM0881850.1]
  ALOAE114194_LOCUS5642 [CAM0877726.1]
  ALOAE114194_LOCUS18494 [CAM0910426.1]
  ALOAE114194_LOCUS29171 [CAM0953011.1]
  ALOAE114194_LOCUS14592 [CAM0905336.1]
  ALOAE114194_LOCUS4476 [CAM0876307.1]
  ALOAE114194_LOCUS29594 [CAM0953558.1]
  ALOAE114194_LOCUS17268 (fragment) [CAM0908874.1]
  ALOAE114194_LOCUS4453 [CAM0876280.1]
  ALOAE114194_LOCUS7920 [CAM0880669.1]
  ALOAE114194_LOCUS712 [CAM0871041.1]
  ALOAE114194_LOCUS15497 [CAM0906626.1]
  ALOAE114194_LOCUS18831 [CAM0910908.1]
CBM45
  ALOAE114194_LOCUS570 [CAM0870867.1]
CBM45+CBM45
  ALOAE114194_LOCUS33333 [CAM0958521.1]
  ALOAE114194_LOCUS19694 [CAM0912166.1]
CBM45+CBM45+GH13
  ALOAE114194_LOCUS9027 [CAM0882400.1]
CBM48
  ALOAE114194_LOCUS19773 [CAM0912284.1]
  ALOAE114194_LOCUS30674 [CAM0954889.1]
  ALOAE114194_LOCUS2119 [CAM0872949.1]
  ALOAE114194_LOCUS24559 [CAM0947130.1]
  ALOAE114194_LOCUS6035 [CAM0878219.1]
  ALOAE114194_LOCUS14219 [CAM0904813.1]
  ALOAE114194_LOCUS748 [CAM0871085.1]
  ALOAE114194_LOCUS16221 [CAM0907547.1]
  ALOAE114194_LOCUS3797 [CAM0875401.1]
CBM48+GH13
  ALOAE114194_LOCUS19588 [CAM0912025.1]
  ALOAE114194_LOCUS17071 [CAM0908617.1]
  ALOAE114194_LOCUS31304 [CAM0955722.1]
  ALOAE114194_LOCUS23511 [CAM0945713.1]
  ALOAE114194_LOCUS24638 [CAM0947218.1]
  ALOAE114194_LOCUS28153 [CAM0951780.1]
  ALOAE114194_LOCUS14183 [CAM0904759.1]
CBM50
  ALOAE114194_LOCUS9304 [CAM0882790.1]
  ALOAE114194_LOCUS9693 [CAM0883300.1]
  ALOAE114194_LOCUS9696 [CAM0883303.1]
  ALOAE114194_LOCUS23958 [CAM0946374.1]
  ALOAE114194_LOCUS28909 [CAM0952707.1]
  ALOAE114194_LOCUS1541 [CAM0872101.1]
  ALOAE114194_LOCUS11536 (fragment) [CAM0885695.1]
  ALOAE114194_LOCUS32804 (fragment) [CAM0957883.1]
  ALOAE114194_LOCUS32006 [CAM0956727.1]
  ALOAE114194_LOCUS8288 [CAM0881262.1]
CBM50+CBM50
  ALOAE114194_LOCUS30978 [CAM0955270.1]
  ALOAE114194_LOCUS302 [CAM0870535.1]
  ALOAE114194_LOCUS29036 [CAM0952852.1]
  ALOAE114194_LOCUS297 [CAM0870530.1]
CBM53+CBM53+CBM53+GT5
  ALOAE114194_LOCUS12772 [CAM0902903.1]
  ALOAE114194_LOCUS18931 [CAM0911045.1]
CBM92+CBM92+CBM92+CBM92+CBM92+GH5
  ALOAE114194_LOCUS21317 [CAM0942722.1]
  ALOAE114194_LOCUS33607 [CAM0958860.1]
CBM92+GH5
  ALOAE114194_LOCUS977 [CAM0871367.1]
  ALOAE114194_LOCUS12484 [CAM0902535.1]
CBM95+GT92
  ALOAE114194_LOCUS18122 [CAM0909952.1]
  ALOAE114194_LOCUS22719 [CAM0944556.1]
  ALOAE114194_LOCUS19635 [CAM0912087.1]
CBMnc
  ALOAE114194_LOCUS19181 [CAM0911445.1]
  ALOAE114194_LOCUS23713 [CAM0946049.1]
  ALOAE114194_LOCUS12695 (fragment) [CAM0902807.1]
  ALOAE114194_LOCUS20266 [CAM0912973.1]
  ALOAE114194_LOCUS12699 [CAM0902819.1]
  ALOAE114194_LOCUS12736 [CAM0902858.1]
  ALOAE114194_LOCUS12692 [CAM0902804.1]
  ALOAE114194_LOCUS27577 [CAM0951053.1]
  ALOAE114194_LOCUS15012 [CAM0905950.1]
  ALOAE114194_LOCUS12697 [CAM0902816.1]
  ALOAE114194_LOCUS15027 [CAM0905968.1]
  ALOAE114194_LOCUS29961 [CAM0953992.1]
CBMnc+CBMnc
  ALOAE114194_LOCUS14589 [CAM0905332.1]
CBMnc+CBMnc+CBMnc+CBMnc+GH10
  ALOAE114194_LOCUS15550 [CAM0906694.1]
CBMnc+CBMnc+GH10
  ALOAE114194_LOCUS3871 [CAM0875506.1]
CBMnc+CBMnc+GH5
  ALOAE114194_LOCUS25459 [CAM0948215.1]
CBMnc+GH10
  ALOAE114194_LOCUS32201 [CAM0957063.1]
  ALOAE114194_LOCUS1231 [CAM0871681.1]
  ALOAE114194_LOCUS32292 [CAM0957212.1]
  ALOAE114194_LOCUS1235 [CAM0871685.1]
  ALOAE114194_LOCUS8472 [CAM0881586.1]
  ALOAE114194_LOCUS6653 [CAM0879022.1]
  ALOAE114194_LOCUS1634 [CAM0872235.1]
  ALOAE114194_LOCUS12188 [CAM0902137.1]
CBMnc+GH5
  ALOAE114194_LOCUS32351 [CAM0957290.1]